A KEGG organism pathway
Organism: Streptomyces mirabilis (Prokaryotes > Bacteria > Actinomycetota > Streptomyces)
Derived from the reference map by orthology, which does not show that the pathway is active here.
Only part of this genome's gene assignments is listed here.

## Reaction sequence 1
1. L-Serine + L-Homocysteine => L-Cystathionine. L-Serine + L-Homocysteine <=> L-Cystathionine + H2O (R01290, EC 4.2.1.22). Catalysed by cystathionine beta-synthase: SMIR_22565.
2. L-Cystathionine => L-Cysteine. L-Cystathionine + H2O <=> L-Cysteine + Ammonia + 2-Oxobutanoate (R01001, EC 4.4.1.1). Catalysed by cystathionine gamma-lyase: SMIR_18785.

## Reaction sequence 2 (genes listed for only part of it)
1. L-Methionine => S-Adenosyl-L-methionine. Orthophosphate + Diphosphate + S-Adenosyl-L-methionine <=> ATP + L-Methionine + H2O (R00177, EC 2.5.1.6). Catalysed by S-adenosylmethionine synthetase: metK (SMIR_00160), metK (SMIR_32580).
2. S-Adenosyl-L-methionine => S-Adenosyl-L-homocysteine. Reaction R04858.
3. S-Adenosyl-L-homocysteine => L-Homocysteine. S-Adenosyl-L-homocysteine + H2O <=> Adenosine + L-Homocysteine (R00192, EC 3.13.2.1). Catalysed by adenosylhomocysteinase: SMIR_22925.
4. L-Serine + L-Homocysteine => L-Cystathionine. Reaction R01290 (SMIR_22565), as in step 1 of reaction sequence 1.

## Further reactions
Choline => Betaine aldehyde. Choline + Acceptor <=> Betaine aldehyde + Reduced acceptor (R01025, EC 1.1.99.1). Catalysed by choline dehydrogenase: betA (SMIR_34375).
Tetrahydrofolate + N,N-Dimethylglycine => 5,10-Methylenetetrahydrofolate + Sarcosine. N,N-Dimethylglycine + Tetrahydrofolate + Oxygen <=> Sarcosine + 5,10-Methylenetetrahydrofolate + Hydrogen peroxide (R01564, EC 1.5.3.10). Catalysed by dimethylglycine oxidase: SMIR_34410.
5-Methyltetrahydrofolate <=> Tetrahydrofolate. 5-Methyltetrahydrofolate + L-Homocysteine <=> Tetrahydrofolate + L-Methionine (R00946, EC 2.1.1.13). Catalysed by 5-methyltetrahydrofolate--homocysteine methyltransferase: metH (SMIR_31360).
Tetrahydrofolate <=> 5,10-Methylenetetrahydrofolate. [Protein]-S8-aminomethyldihydrolipoyllysine + Tetrahydrofolate <=> Dihydrolipoylprotein + 5,10-Methylenetetrahydrofolate + Ammonia (R04125, EC 2.1.2.10). Catalysed by glycine cleavage system T protein (aminomethyltransferase): gcvT (SMIR_10325).
5,10-Methylenetetrahydrofolate <=> Tetrahydrofolate. 5,10-Methylenetetrahydrofolate + dUMP + NADPH + H+ <=> Tetrahydrofolate + dTMP + NADP+ (R06613, EC 2.1.1.148). Catalysed by thymidylate synthase (FAD): SMIR_08725.
5,10-Methylenetetrahydrofolate => 5-Methyltetrahydrofolate. 5-Methyltetrahydrofolate + NAD+ <=> 5,10-Methylenetetrahydrofolate + NADH + H+ (R07168, EC 1.5.1.54). Catalysed by methylenetetrahydrofolate reductase (NADH): metF (SMIR_28430), SMIR_34380.
5,10-Methenyltetrahydrofolate => Folinic acid. Folinic acid <=> 5,10-Methenyltetrahydrofolate + H2O (R02300, EC 2.1.2.10). Catalysed by glycine cleavage system T protein (aminomethyltransferase): gcvT.
Folinic acid => 5,10-Methenyltetrahydrofolate. ATP + Folinic acid + H+ <=> ADP + Orthophosphate + 5,10-Methenyltetrahydrofolate (R02301, EC 6.3.3.2). Catalysed by 5-formyltetrahydrofolate cyclo-ligase: SMIR_21910.
5,10-Methenyltetrahydrofolate => Tetrahydrofolate. 5'-Phosphoribosylglycinamide + 5,10-Methenyltetrahydrofolate + H2O <=> 5'-Phosphoribosyl-N-formylglycinamide + Tetrahydrofolate (R04326, EC 2.1.2.2). Catalysed by phosphoribosylglycinamide formyltransferase 1: SMIR_13940.
10-Formyltetrahydrofolate => Tetrahydrofolate. 10-Formyltetrahydrofolate + H2O <=> Formate + Tetrahydrofolate (R00944, EC 3.5.1.10). Catalysed by formyltetrahydrofolate deformylase: purU (SMIR_21045), purU (SMIR_34385).
10-Formyltetrahydrofolate <=> Tetrahydrofolate. 10-Formyltetrahydrofolate + 5'-Phosphoribosylglycinamide <=> Tetrahydrofolate + 5'-Phosphoribosyl-N-formylglycinamide (R04325, EC 2.1.2.2). Catalysed by phosphoribosylglycinamide formyltransferase 1: SMIR_13940.
10-Formyltetrahydrofolate <=> Tetrahydrofolate. 10-Formyltetrahydrofolate + 1-(5'-Phosphoribosyl)-5-amino-4-imidazolecarboxamide <=> Tetrahydrofolate + 1-(5'-Phosphoribosyl)-5-formamido-4-imidazolecarboxamide (R04560, EC 2.1.2.3). Catalysed by phosphoribosylaminoimidazolecarboxamide formyltransferase / IMP cyclohydrolase: purH (SMIR_13935).
L-Homocysteine => L-Methionine. S-Methyl-L-methionine + L-Homocysteine <=> 2 L-Methionine (R11063, EC 2.1.1.10). Catalysed by homocysteine S-methyltransferase: mmuM (SMIR_06695).

## Other genes on the map
gcvP (SMIR_33160): glycine cleavage system P protein (glycine dehydrogenase) [K00281; EC 1.4.4.2]
lpdA (SMIR_28060): dihydrolipoyl dehydrogenase [K00382; EC 1.8.1.4]
lpdA (SMIR_37085): dihydrolipoyl dehydrogenase [K00382; EC 1.8.1.4]
gcvH (SMIR_10330): glycine cleavage system H protein [K02437]

The pathway described above: One carbon pool by folate - Streptomyces mirabilis
KEGG pathway smib00670
Class: Metabolism > Metabolism of cofactors and vitamins

## Modules complete in this genome
Cysteine biosynthesis, homocysteine + serine => cysteine (M00338)
Glycine cleavage system (M00621)
